Organism: Brassica rapa
Source: MapMan bin assignment (PLAZA 5.0)

Kinase (1):
BraA09t39115Z

MapMan bin: Carbohydrate metabolism > nucleotide sugar biosynthesis > UDP-N-acetylglucosamine biosynthesis > salvage biosynthesis
Identifier: 3.13.9.2
Parent bin: Carbohydrate metabolism > nucleotide sugar biosynthesis > UDP-N-acetylglucosamine biosynthesis
Child terms with annotated genes: Carbohydrate metabolism > nucleotide sugar biosynthesis > UDP-N-acetylglucosamine biosynthesis > salvage biosynthesis > N-acetylglucosamine kinase (1)
